Clusters of the STRING functional association network
Organism: Streptomyces tsukubensis
Each line gives the genes, then the name.

OON76382.1, OON76383.1, glnD, glnE, OON71466.1 -> Ammonia transport, and GlnD PII-uridylyltransferase
ade, OON82971.1, OON82047.1, OON82407.1, pyrF, pyrD, carB, carA, pyrC, pyrB, pyrR, apt, OON81051.1, OON80849.1, OON80895.1, upp, OON78861.1, OON78377.1, OON78450.1, OON78454.1, B1H18_18335, OON77334.1, OON76945.1, B1H18_19810, OON76636.1, rihB, OON76386.1, pyrH, OON76424.1, purD, purC, purS, purQ, purL, purF, purM, OON75328.1, tilS, purA, pyrE, OON74917.1, OON74657.1, OON74741.1, OON74354.1, OON74360.1, OON74363.1, add, OON74375.1, OON74431.1, purH, purN, guaA, OON74178.1, guaB, adk, purE, purK, B1H18_28180, rbsK-3, OON71525.1 -> Ribonucleoside monophosphate biosynthetic process, and Nucleoside phosphate catabolic process
ade, OON82407.1, apt, OON81051.1, OON80849.1, OON80895.1, upp, OON78861.1, OON78377.1, OON78450.1, OON78454.1, B1H18_18335, OON76945.1, OON76636.1, rihB, OON76386.1, pyrH, OON76424.1, OON75328.1, tilS, OON74917.1, OON74657.1, OON74741.1, OON74354.1, OON74360.1, OON74363.1, add, OON74375.1, OON74431.1, guaA, OON74178.1, guaB, adk, B1H18_28180, rbsK-3, OON71525.1 -> Mixed, incl. Cellular metabolic compound salvage, and Nucleoside phosphate catabolic process
ade, OON82407.1, apt, OON81051.1, OON80849.1, OON80895.1, OON78861.1, OON78454.1, B1H18_18335, OON76945.1, OON76636.1, rihB, OON76424.1, OON75328.1, tilS, OON74917.1, OON74657.1, add, guaA, OON74178.1, guaB, adk, B1H18_28180, rbsK-3, OON71525.1 -> Mixed, incl. Purine-containing compound salvage, and Nucleoside phosphate catabolic process
ade, OON82407.1, apt, OON81051.1, OON80849.1, OON78861.1, OON78454.1, B1H18_18335, OON76945.1, OON76424.1, OON75328.1, tilS, OON74917.1, OON74657.1, add, guaA, OON74178.1, guaB, adk, B1H18_28180 -> Mixed, incl. Purine-containing compound salvage, and IMP dehydrogenase activity
OON82407.1, OON81051.1, OON80849.1, OON78861.1, OON78454.1, B1H18_18335, OON76945.1, OON75328.1, tilS, OON74657.1, add, guaA, guaB, adk -> Mixed, incl. Purine-containing compound salvage, and GMP biosynthesis
OON80849.1, OON78861.1, OON78454.1, OON74657.1, add -> Adenosine deaminase, and 5-Nucleotidase/apyrase
OON82407.1, OON76945.1, OON75328.1, tilS, guaA, guaB -> Mixed, incl. GMP biosynthesis, and Inosine triphosphate pyrophosphatase-like
upp, OON78377.1, OON78450.1, OON76386.1, pyrH, OON74741.1, OON74354.1, OON74360.1, OON74363.1, OON74375.1, OON74431.1 -> Mixed, incl. Allosteric enzyme, and Pyrimidine nucleoside metabolic process
OON76386.1, OON74354.1, OON74360.1, OON74375.1, OON74431.1 -> Pyrimidine nucleoside metabolic process, and Deoxyribonucleotide catabolic process
OON82047.1, pyrF, pyrD, carB, carA, pyrC, pyrB, pyrR, OON77334.1, B1H18_19810, purD, purC, purS, purQ, purL, purF, purM, purA, pyrE, purH, purN, purE, purK -> IMP metabolic process, and De novo UMP biosynthetic process
purD, purC, purS, purQ, purL, purF, purM, purH, purN, purE, purK -> De novo IMP biosynthetic process
purS, purQ, purL, purF, purM -> Phosphoribosylformylglycinamidine synthase activity, and Cyclo-ligase activity
OON81092.1, OON76658.1, B1H18_29635, OON71242.1, OON71218.1, OON69570.1, OON69561.1, OON68684.1, OON68166.1, OON67908.1, OON67685.1, OON67021.1 -> Mixed, incl. Acyl transferase domain, and Polyketide synthase, ketoreductase domain
OON82047.1, pyrF, pyrD, carB, carA, pyrC, pyrB, pyrR, B1H18_19810, pyrE -> De novo UMP biosynthetic process
pyrF, pyrD, pyrB, pyrR, pyrE -> De novo UMP biosynthetic process
OON76658.1, OON71218.1, OON68684.1, OON68166.1, OON67021.1 -> Mixed, incl. S-acyltransferase activity, and Enoylreductase
OON82585.1, OON83012.1, OON82378.1, pyrG, OON81809.1, OON81235.1, OON81236.1, tmk, OON77413.1, dut, tdk, OON75150.1, OON74884.1, dcd, B1H18_24220, OON74928.1, OON72624.1 -> Mixed, incl. Deoxyribonucleotide biosynthetic process, and Ribonucleotide reductase, barrel domain
OON81235.1, OON81236.1, tmk, OON75150.1, OON74884.1, OON72624.1 -> Ribonucleoside-diphosphate reductase activity, and GTP metabolic process
dut, tdk, dcd, B1H18_24220, OON74928.1 -> Deoxyribonucleoside monophosphate biosynthetic process
ribH, ribBA, B1H18_02980, OON82411.1, OON81272.1, B1H18_08120, OON80952.1, nadD, B1H18_12015, nadE, OON79246.1, OON78495.1, nadA, OON77362.1, coaD, OON76453.1, coaX, OON75554.1, B1H18_22715, OON75321.1, OON75323.1, OON75324.1, folE, OON75140.1, coaE, coaA, panD, OON72652.1, OON72668.1, OON72653.1, nadE-2, panB -> Mixed, incl. Pyridine nucleotide metabolic process, and Coenzyme A metabolic process
ribH, ribBA, B1H18_02980, OON81272.1, B1H18_08120, OON80952.1, nadD, B1H18_12015, nadE, OON78495.1, nadA, OON77362.1, OON76453.1, OON75554.1, OON75321.1, OON75323.1, OON75324.1, folE, OON75140.1, OON72652.1, OON72668.1, OON72653.1, nadE-2 -> Mixed, incl. Pyridine nucleotide metabolic process, and Riboflavin metabolic process
ribH, ribBA, B1H18_02980, B1H18_08120, OON80952.1, B1H18_12015, OON78495.1, OON77362.1, OON76453.1, OON75321.1, OON75323.1, OON75324.1, folE -> Riboflavin metabolic process, and Folic acid-containing compound biosynthetic process
ribH, ribBA, B1H18_02980, B1H18_12015, OON76453.1 -> Riboflavin metabolic process
B1H18_08120, OON80952.1, OON75321.1, OON75323.1, OON75324.1, folE -> Folic acid-containing compound biosynthetic process
OON81272.1, nadD, nadE, nadA, OON75554.1, OON75140.1, nadE-2 -> NAD biosynthetic process, and NADP catabolic process
OON82411.1, OON79246.1, coaD, coaX, coaE, coaA -> Coenzyme A metabolic process
OON81092.1, B1H18_29635, OON71242.1, OON69561.1, OON67908.1, OON67685.1 -> Actinobacterium-type cell wall biogenesis, and Polyketide synthase, ketoreductase domain
der, cmk, OON82373.1, OON82454.1, OON82374.1, OON82455.1, B1H18_05050, OON82389.1, nadK, OON82391.1, OON82458.1, OON82397.1, OON82398.1, OON82399.1 -> Mixed, incl. RNA-binding S4 domain, and HAD-hyrolase-like
der, cmk, OON82373.1, OON82454.1, OON82374.1, OON82455.1, B1H18_05050 -> Mixed, incl. Cytidylate kinase, and Pseudouridine synthase, RsuA/RluA-like
OON82389.1, nadK, OON82391.1, OON82458.1, OON82397.1, OON82398.1, OON82399.1 -> Mixed, incl. HAD-hyrolase-like, and Response to radiation
rpiA, OON82930.1, rbsK, OON82062.1, OON82305.1, B1H18_06405, OON81876.1, OON81877.1, OON81356.1, OON80779.1, OON80901.1, OON80096.1, OON79595.1, pfkA, OON79280.1, OON78754.1, OON78755.1, gpmA, eno, OON78008.1, pfp, pfkA-2, rbsK-2, OON76733.1, OON76721.1, OON74897.1, OON74658.1, OON74706.1, OON74710.1, pgk, tpiA, pgi, pgl, OON74717.1, zwf, tal, OON74720.1, OON74057.1, OON73439.1, eno-2, xylB, xylA, OON71890.1, OON71462.1, OON71356.1, OON71357.1, OON71369.1 -> Pentose phosphate pathway, and Glycolysis
rpiA, OON82930.1, rbsK, OON82062.1, OON82305.1, B1H18_06405, OON81876.1, OON81877.1, OON81356.1, OON80779.1, OON80096.1, OON79595.1, pfkA, OON79280.1, OON78754.1, OON78755.1, gpmA, eno, OON78008.1, pfp, pfkA-2, rbsK-2, OON76721.1, OON74897.1, OON74658.1, OON74710.1, pgk, tpiA, pgi, pgl, OON74717.1, zwf, tal, OON74720.1, OON73439.1, eno-2, OON71890.1, OON71462.1, OON71356.1, OON71357.1, OON71369.1 -> Pentose phosphate pathway, and Glycolysis
rpiA, OON82930.1, rbsK, OON82062.1, B1H18_06405, OON81876.1, OON81877.1, OON81356.1, OON80779.1, OON79595.1, pfkA, OON78754.1, OON78755.1, gpmA, eno, OON78008.1, pfp, pfkA-2, rbsK-2, OON76721.1, OON74897.1, OON74658.1, OON74710.1, pgk, tpiA, pgi, tal, OON74720.1, eno-2, OON71890.1, OON71356.1, OON71357.1, OON71369.1 -> Glycolysis, and Pentose phosphate pathway
rpiA, OON82930.1, rbsK, OON82062.1, B1H18_06405, OON81876.1, OON81877.1, OON81356.1, OON80779.1, OON79595.1, pfkA, OON78754.1, OON78755.1, gpmA, eno, OON78008.1, pfp, pfkA-2, rbsK-2, OON74897.1, OON74658.1, OON74710.1, pgk, tpiA, pgi, tal, OON74720.1, eno-2 -> Glycolysis, and NADPH regeneration
OON82930.1, OON81356.1, OON79595.1, OON78754.1, OON78755.1, gpmA, eno, OON78008.1, pfp, OON74897.1, OON74658.1, OON74710.1, pgk, tpiA, pgi, tal, OON74720.1, eno-2 -> Glycolysis, and Glyceraldehyde-3-phosphate dehydrogenase, type I
OON79595.1, gpmA, eno, OON78008.1, OON74897.1, OON74710.1, pgk, tpiA, pgi, eno-2 -> Glycolysis
OON74897.1, OON74710.1, pgk, tpiA, pgi -> Glycolysis
OON81356.1, OON78754.1, OON78755.1, tal, OON74720.1 -> Transketolase or transaldolase activity, and Fructose-bisphosphate aldolase class-II
OON82062.1, B1H18_06405, OON81876.1, OON81877.1, OON80779.1 -> Transketolase, N-terminal, and ribose-5-phosphate isomerase activity
